A KEGG organism pathway
Organism: Peribacillus simplex (Prokaryotes > Bacteria > Bacilli > Peribacillus)
Derived from the reference map by orthology, which does not show that the pathway is active here.

Reaction sequence 1:
Step 1: Phosphoenolpyruvate + D-Erythrose 4-phosphate => 2-Dehydro-3-deoxy-D-arabino-heptonate 7-phosphate. Phosphoenolpyruvate + D-Erythrose 4-phosphate + H2O <=> 2-Dehydro-3-deoxy-D-arabino-heptonate 7-phosphate + Orthophosphate (R01826, EC 2.5.1.54). Catalysed by 3-deoxy-7-phosphoheptulonate synthase / chorismate mutase: UP17_18465.
Step 2: 2-Dehydro-3-deoxy-D-arabino-heptonate 7-phosphate => 3-Dehydroquinate. 2-Dehydro-3-deoxy-D-arabino-heptonate 7-phosphate <=> 3-Dehydroquinate + Orthophosphate (R03083, EC 4.2.3.4). Catalysed by 3-dehydroquinate synthase: UP17_15380.
Step 3: 3-Dehydroquinate <=> 3-Dehydroshikimate. 3-Dehydroquinate <=> 3-Dehydroshikimate + H2O (R03084, EC 4.2.1.10). Catalysed by 3-dehydroquinate dehydratase II: UP17_16165.
Step 4: 3-Dehydroshikimate <=> Shikimate. Shikimate + NADP+ <=> 3-Dehydroshikimate + NADPH + H+ (R02413, EC 1.1.1.25). Catalysed by shikimate dehydrogenase: UP17_16870.
Step 5: Shikimate => Shikimate 3-phosphate. ATP + Shikimate <=> ADP + Shikimate 3-phosphate (R02412, EC 2.7.1.71). Catalysed by shikimate kinase: UP17_01925.
Step 6: Shikimate 3-phosphate <=> 5-O-(1-Carboxyvinyl)-3-phosphoshikimate. Phosphoenolpyruvate + Shikimate 3-phosphate <=> Orthophosphate + 5-O-(1-Carboxyvinyl)-3-phosphoshikimate (R03460, EC 2.5.1.19). Catalysed by 3-phosphoshikimate 1-carboxyvinyltransferase: UP17_15360.
Step 7: 5-O-(1-Carboxyvinyl)-3-phosphoshikimate => Chorismate. 5-O-(1-Carboxyvinyl)-3-phosphoshikimate <=> Chorismate + Orthophosphate (R01714, EC 4.2.3.5). Catalysed by chorismate synthase: UP17_15385.

Reaction sequence 2:
Step 1: Chorismate => Anthranilate. Chorismate + Ammonia <=> Anthranilate + Pyruvate + H2O (R00985, EC 4.1.3.27). Catalysed by anthranilate synthase component I: UP17_07005; anthranilate synthase component II: UP17_07010. Alternatively: Chorismate + L-Glutamine <=> Anthranilate + Pyruvate + L-Glutamate (R00986, EC 4.1.3.27). Catalysed by anthranilate synthase component I: UP17_07005; anthranilate synthase component II: UP17_07010.
Step 2: Anthranilate <=> N-(5-Phospho-D-ribosyl)anthranilate. N-(5-Phospho-D-ribosyl)anthranilate + Diphosphate <=> Anthranilate + 5-Phospho-alpha-D-ribose 1-diphosphate (R01073, EC 2.4.2.18). Catalysed by anthranilate phosphoribosyltransferase: UP17_07015.
Step 3: N-(5-Phospho-D-ribosyl)anthranilate <=> 1-(2-Carboxyphenylamino)-1-deoxy-D-ribulose 5-phosphate (R03509, EC 5.3.1.24). Catalysed by phosphoribosylanthranilate isomerase: UP17_07025.
Step 4: 1-(2-Carboxyphenylamino)-1-deoxy-D-ribulose 5-phosphate <=> Indoleglycerol phosphate. 1-(2-Carboxyphenylamino)-1-deoxy-D-ribulose 5-phosphate <=> Indoleglycerol phosphate + CO2 + H2O (R03508, EC 4.1.1.48). Catalysed by indole-3-glycerol phosphate synthase: UP17_07020.
Step 5: Indoleglycerol phosphate <=> L-Tryptophan. L-Serine + Indoleglycerol phosphate <=> L-Tryptophan + D-Glyceraldehyde 3-phosphate + H2O (R02722, EC 4.2.1.20). Catalysed by tryptophan synthase alpha chain: UP17_07035; tryptophan synthase beta chain: UP17_05715, UP17_07030.

Reaction sequence 3:
Step 1: Chorismate <=> Prephenate (R01715, EC 5.4.99.5). Catalysed by chorismate mutase: UP17_15375; chorismate mutase: UP17_17500; 3-deoxy-7-phosphoheptulonate synthase / chorismate mutase: UP17_18465.
Step 2: Prephenate => Phenylpyruvate. Prephenate <=> Phenylpyruvate + H2O + CO2 (R01373, EC 4.2.1.51). Catalysed by prephenate dehydratase: UP17_17495.
Step 3: Phenylpyruvate <=> L-Phenylalanine. L-Phenylalanine + 2-Oxoglutarate <=> Phenylpyruvate + L-Glutamate (R00694, EC 2.6.1.1, 2.6.1.9). Catalysed by aspartate aminotransferase: UP17_15240; histidinol-phosphate aminotransferase: UP17_05240, UP17_15370.

Reaction sequence 4:
Step 1: Chorismate <=> Prephenate. Reaction R01715 (UP17_15375, UP17_17500, UP17_18465), as in step 1 of reaction sequence 3.
Step 2: Prephenate <=> 3-(4-Hydroxyphenyl)pyruvate. Prephenate + NAD+ <=> 3-(4-Hydroxyphenyl)pyruvate + CO2 + NADH + H+ (R01728, EC 1.3.1.12). Catalysed by prephenate dehydrogenase: UP17_15365.
Step 3: 3-(4-Hydroxyphenyl)pyruvate <=> L-Tyrosine. L-Tyrosine + 2-Oxoglutarate <=> 3-(4-Hydroxyphenyl)pyruvate + L-Glutamate (R00734, EC 2.6.1.1, 2.6.1.9). Catalysed by aspartate aminotransferase: UP17_15240; histidinol-phosphate aminotransferase: UP17_05240, UP17_15370.

Further reactions:
L-Arogenate => L-Phenylalanine. L-Arogenate <=> L-Phenylalanine + H2O + CO2 (R00691, EC 4.2.1.51). Catalysed by prephenate dehydratase: UP17_17495.
Indoleglycerol phosphate <=> Indole. Indoleglycerol phosphate <=> Indole + D-Glyceraldehyde 3-phosphate (R02340, EC 4.2.1.20). Catalysed by tryptophan synthase alpha chain: UP17_07035; tryptophan synthase beta chain: UP17_05715, UP17_07030.
Indole => L-Tryptophan. L-Serine + Indole <=> L-Tryptophan + H2O (R00674, EC 4.2.1.20). Catalysed by tryptophan synthase alpha chain: UP17_07035; tryptophan synthase beta chain: UP17_05715, UP17_07030.

The pathway described above: Phenylalanine, tyrosine and tryptophan biosynthesis - Peribacillus simplex
KEGG pathway bsj00400
Class: Metabolism > Amino acid metabolism

Modules complete in this genome:
Shikimate pathway, phosphoenolpyruvate + erythrose-4P => chorismate (M00022)
Tryptophan biosynthesis, chorismate => tryptophan (M00023)
